Carbohydrate-active enzymes of one genome, by CAZy family (locus or protein name [GenBank protein]).
Glycoside Hydrolases (GH) in 15 proteins; GlycosylTransferases (GT) in 33 proteins; Polysaccharide Lyases (PL) in 2 proteins; Carbohydrate Esterases (CE) in 3 proteins; Carbohydrate-Binding Modules (CBM) in 4 proteins

GH3
  HHJ62_00605 (NagZ) [QJE08931.1]
GH19
  HHJ62_06690 [QJE10004.1]
GH23
  HHJ62_01720 (MltF) [QJE09123.1]
  HHJ62_04250 [QJE09572.1]
  HHJ62_09420 (MltC) [QJE10480.1]
GH31
  HHJ62_05140 [QJE09723.1]
GH32
  HHJ62_04420 [QJE09602.1]
GH77
  HHJ62_02905 (MalQ) [QJE09330.1]
GH102
  HHJ62_05035 (MltA) [QJE10942.1]
GH103
  HHJ62_04550 [QJE09627.1]
GH105
  HHJ62_05350 [QJE09760.1]
GH154
  HHJ62_05390 [QJE10947.1]
GHnc
  HHJ62_00545 (MltG) [QJE08919.1]
GT2
  HHJ62_04555 [QJE09628.1]
  HHJ62_07870 [QJE10209.1]
  HHJ62_04560 [QJE09629.1]
  HHJ62_10245 [QJE10631.1]
  HHJ62_02850 [QJE09320.1]
  HHJ62_07885 [QJE10212.1]
GT5
  HHJ62_02885 (GlgA) [QJE09326.1]
GT9
  HHJ62_11010 [QJE10768.1]
  HHJ62_11275 (RfaC) [QJE10816.1]
  HHJ62_03510 [QJE09437.1]
  HHJ62_11270 (WaaF) [QJE10815.1]
  HHJ62_10250 [QJE10632.1]
GT10
  HHJ62_08660 (fragment) [QJE10350.1]
GT19
  HHJ62_07730 (LpxB) [QJE10977.1]
GT25
  HHJ62_03515 [QJE09438.1]
  HHJ62_00120 [QJE08850.1]
  HHJ62_04570 [QJE09631.1]
  HHJ62_03520 [QJE10924.1]
GT28
  HHJ62_05550 (MurG) [QJE09798.1]
GT30
  HHJ62_10835 [QJE10738.1]
GT32
  HHJ62_00250 [QJE08873.1]
GT35
  HHJ62_02880 [QJE09325.1]
GT45
  HHJ62_07875 [QJE10210.1]
GT51
  HHJ62_04970 (MrcB) [QJE09692.1]
  HHJ62_01640 [QJE09108.1]
  HHJ62_04260 (MtgA) [QJE09574.1]
GT80
  HHJ62_06615 [QJE09989.1]
  HHJ62_06620 [QJE09990.1]
GT107+GT107
  HHJ62_07860 [QJE10207.1]
GT119
  HHJ62_05555 (FtsW) [QJE09799.1]
  HHJ62_05725 (RodA) [QJE09828.1]
GT121
  HHJ62_08650 [QJE10349.1]
GT129
  HHJ62_04565 [QJE09630.1]
PL8
  HHJ62_06250 [QJE09921.1]
  HHJ62_11205 [QJE11013.1]
CE9
  HHJ62_05320 (NagA) [QJE09754.1]
  HHJ62_07835 (NagA) [QJE10203.1]
CE11
  HHJ62_05520 (LpxC) [QJE09792.1]
CBM48+GH13
  HHJ62_02895 (GlgX) [QJE09328.1]
  HHJ62_02900 (GlgB) [QJE09329.1]
CBM50
  HHJ62_00845 [QJE08977.1]
CBM50+CBM50
  HHJ62_04440 [QJE09606.1]

Name of this entry: Avibacterium paragallinarum ADL-AP17.